EMBL GEMs Mycoplasma cynos C142: Transport, Outer Membrane Porin
Organism: Mycoplasma cynos C142
15 reactions.
The model file names no subsystems; reactions are grouped by the subsystem or pathway that their identifiers have in BiGG, VMH, KEGG or MetaCyc, so a group may be only a fragment of its pathway.

reaction | equation | compartment | EC | gene rule | PMID
ACMUMtex: N-acetylmuramate transport via diffusion (extracellular to periplasm) | N-Acetylmuramate [extracellular space] => N-Acetylmuramate [periplasm] | several | - | - | -
ADEtex: Adenine transport via diffusion (extracellular to periplasm) | Adenine [extracellular space] <=> Adenine [periplasm] | several | - | - | -
FE2tex: Iron (II) transport via diffusion (extracellular to periplasm) | Fe2+ [extracellular space] <=> Fe2+ [periplasm] | several | - | - | -
G3PGtex: Glycerophoglycerol transport via diffusion (extracellular to periplasm) | Glycerophosphoglycerol [extracellular space] <=> Glycerophosphoglycerol [periplasm] | several | - | - | -
GTHRDtex: Glutathione transport via diffusion (extracellular to periplasm) | Reduced glutathione [extracellular space] <=> Reduced glutathione [periplasm] | several | - | - | -
H2Otex: H2O transport via diffusion (extracellular to periplasm) | H2O [extracellular space] <=> H2O [periplasm] | several | - | none (spontaneous) | -
HIStex: L-histidine transport via diffusion (extracellular to periplasm) | L-Histidine [extracellular space] <=> L-Histidine [periplasm] | several | - | - | -
LYXtex: L-Lyxose transport via diffusion (extracellular to periplasm) | L-Lyxose [extracellular space] <=> L-Lyxose [periplasm] | several | - | - | -
MSO3tex: Methanesulfonate transport via diffusion (extracellular to periplasm) | Methanesulfonate [extracellular space] <=> Methanesulfonate [periplasm] | several | - | - | -
NAtex: Sodium transport via diffusion (extracellular to periplasm) | Sodium [extracellular space] <=> Sodium [periplasm] | several | - | - | -
NH4tex: Ammonia transport via diffusion (extracellular to periplasm) | Ammonium [extracellular space] <=> Ammonium [periplasm] | several | - | none (spontaneous) | -
PHEtex: L-phenylalanine transport via diffusion (extracellular to periplasm) | L-Phenylalanine [extracellular space] <=> L-Phenylalanine [periplasm] | several | - | - | -
PItex: Phosphate transport via diffusion (extracellular to periplasm) | Phosphate [extracellular space] <=> Phosphate [periplasm] | several | - | - | -
SERtex: L-serine transport via diffusion (extracellular to periplasm) | L-Serine [extracellular space] <=> L-Serine [periplasm] | several | - | - | -
TYRPtex: Phopho-L-tyrosine transport via diffusion (extracellular to periplasm) | Phosphotyrosine [extracellular space] <=> Phosphotyrosine [periplasm] | several | - | - | -